L-histidine biosynthesis in Amnimonas aquatica

Class: Amino-acid biosynthesis. Proteins placed by automatic annotation (unreviewed entries).

Sub-pathway: L-histidine from 5-phospho-alpha-D-ribose 1-diphosphate
Step 1 of 9: ATP phosphoribosyltransferase (EC 2.4.2.17). Genes: hisG (C5O18_00610, A0A2P6AV88)
  1-(5-phospho-beta-D-ribosyl)-ATP + diphosphate = 5-phospho-alpha-D-ribose 1-diphosphate + ATP [RHEA:18473]
Step 2 of 9: phosphoribosyl-ATP diphosphatase (EC 3.6.1.31). Genes: hisE (C5O18_03370, A0A2P6ATW5)
  1-(5-phospho-beta-D-ribosyl)-ATP + H2O = 1-(5-phospho-beta-D-ribosyl)-5'-AMP + diphosphate + H(+) [RHEA:22828]
Step 3 of 9: phosphoribosyl-AMP cyclohydrolase (EC 3.5.4.19); phosphoribosyl-ATP diphosphatase (EC 3.6.1.31). Genes: hisI (C5O18_03375, A0A2P6ATM6)
  1-(5-phospho-beta-D-ribosyl)-5'-AMP + H2O = 1-(5-phospho-beta-D-ribosyl)-5-[(5-phospho-beta-D-ribosylamino)methylideneamino]imidazole-4-carboxamide [RHEA:20049]
  1-(5-phospho-beta-D-ribosyl)-ATP + H2O = 1-(5-phospho-beta-D-ribosyl)-5'-AMP + diphosphate + H(+) [RHEA:22828]
Step 4 of 9: 1-(5-phosphoribosyl)-5-[(5-phosphoribosylamino)methylideneamino]imidazole-4-carboxamide isomerase (EC 5.3.1.16). Genes: hisA (C5O18_02875, A0A2P6ATZ6)
  1-(5-phospho-beta-D-ribosyl)-5-[(5-phospho-beta-D-ribosylamino)methylideneamino]imidazole-4-carboxamide = 5-[(5-phospho-1-deoxy-D-ribulos-1-ylimino)methylamino]-1-(5-phospho-beta-D-ribosyl)imidazole-4-carboxamide [RHEA:15469]
Step 5 of 9: imidazole glycerol-phosphate synthase (EC 4.3.2.10). Genes: hisF (C5O18_02855, A0A2P6AU19)
  5-[(5-phospho-1-deoxy-D-ribulos-1-ylimino)methylamino]-1-(5-phospho-beta-D-ribosyl)imidazole-4-carboxamide + L-glutamine = D-erythro-1-(imidazol-4-yl)glycerol 3-phosphate + 5-amino-1-(5-phospho-beta-D-ribosyl)imidazole-4-carboxamide + L-glutamate + H(+) [RHEA:24793]
Step 5 of 9: imidazole glycerol-phosphate synthase (EC 4.3.2.10); glutaminase (EC 3.5.1.2). Genes: hisH (C5O18_02880, A0A2P6AU10)
  5-[(5-phospho-1-deoxy-D-ribulos-1-ylimino)methylamino]-1-(5-phospho-beta-D-ribosyl)imidazole-4-carboxamide + L-glutamine = D-erythro-1-(imidazol-4-yl)glycerol 3-phosphate + 5-amino-1-(5-phospho-beta-D-ribosyl)imidazole-4-carboxamide + L-glutamate + H(+) [RHEA:24793]
  L-glutamine + H2O = L-glutamate + NH4(+) [RHEA:15889]
Step 6 of 9: imidazoleglycerol-phosphate dehydratase (EC 4.2.1.19). Genes: hisB (C5O18_02885, A0A2P6AU13)
  D-erythro-1-(imidazol-4-yl)glycerol 3-phosphate = 3-(imidazol-4-yl)-2-oxopropyl phosphate + H2O [RHEA:11040]
Step 7 of 9: histidinol-phosphate transaminase (EC 2.6.1.9). Genes: hisC (C5O18_00620, A0A2P6AVE4), hisC (C5O18_00315, A0A2P6AVH6)
  L-histidinol phosphate + 2-oxoglutarate = 3-(imidazol-4-yl)-2-oxopropyl phosphate + L-glutamate [RHEA:23744]
Step 9 of 9: histidinol dehydrogenase (EC 1.1.1.23). Genes: hisD (C5O18_00615, A0A2P6AV91)
  L-histidinol + 2 NAD(+) + H2O = L-histidine + 2 NADH + 3 H(+) [RHEA:20641]

Not placed at a step:
Other members. Genes: hisZ (C5O18_02330, A0A2P6AUC2)
